Organism: Candidatus Jettenia caeni. Proteins placed by automatic annotation (unreviewed entries).

Member: lipid IVA 3-deoxy-D-manno-octulosonic acid transferase (EC 2.4.99.12). Genes: KSU1_D0385 (I3IPP9)
  lipid IVA (E. coli) + CMP-3-deoxy-beta-D-manno-octulosonate = alpha-Kdo-(2->6)-lipid IVA (E. coli) + CMP + H(+) [RHEA:28066]

Pathway: LPS core biosynthesis (bacterial outer membrane biogenesis) in Candidatus Jettenia caeni.
